XMP biosynthesis via salvage pathway in Litoreibacter roseus

Class: Purine metabolism. Proteins placed by automatic annotation (unreviewed entries).

Sub-pathway: XMP from xanthine
Step 1 of 1: xanthine phosphoribosyltransferase (EC 2.4.2.22); hypoxanthine phosphoribosyltransferase (EC 2.4.2.8). Genes: gpt (KIN_39370, A0A6N6JKL3)
  XMP + diphosphate = xanthine + 5-phospho-alpha-D-ribose 1-diphosphate [RHEA:10800]
  GMP + diphosphate = guanine + 5-phospho-alpha-D-ribose 1-diphosphate [RHEA:25424]
  IMP + diphosphate = hypoxanthine + 5-phospho-alpha-D-ribose 1-diphosphate [RHEA:17973]
